MapMan bin: RNA processing > organelle machinery > ribonuclease activities > endoribonuclease (CSP41)
Species: Avicennia marina
Database: MapMan bin assignment (PLAZA 5.0)
Identifier: 16.11.1.5
Parent bin: RNA processing > organelle machinery > ribonuclease activities

Genes assigned to this bin (3):
- MSTRG.21560
- MSTRG.27925
- MSTRG.5153
